ABC transporters - Pusillimonas sp. T7-7
KEGG pathway put02010
Organism: Pusillimonas sp. T7-7 (Prokaryotes > Bacteria > Betaproteobacteria > Pusillimonas)
The steps and any description are KEGG's general ones. This genome's genes are matched to them by orthology.
Only part of this genome's gene assignments is listed here.
Class: Environmental Information Processing > Membrane transport

## Interactions and regulation (reference wiring, genes placed by orthology)
Key: -> activation, -| inhibition, => induced expression, =| repressed expression, --- binding, -+- dissociation, ..> indirect effect, -/- lost interaction, ... state change.
Sulfate/Thiosulfate is linked to the complex of PT7_1067 [cysA] + PT7_1068 [cysW] + PT7_1069 [cysU] (relation type not given)
Orthophosphate is linked to the complex of PT7_0120 [pstB] + PT7_0119 [pstA] + PT7_0118 [pstC] + PT7_0117 [pstS] (relation type not given)
Nitrate/Nitrite/Cyanate is linked to the complex of PT7_2974 [nrtC] + PT7_2975 [nrtB] + PT7_2976 [nrtA] (relation type not given)
L-Glutamine is linked to the complex of PT7_0036 [glnQ] + PT7_0035 [glnP] + PT7_0033 [glnH] (relation type not given)
Orthophosphoric monoester is linked to the complex of PT7_2664 [phnC]/PT7_3628 [phnC] + PT7_2666 [phnE]/PT7_3626 [phnE] (relation type not given)
Lipopolysaccharide is linked to the complex of PT7_3169 [wzt] + PT7_3168 [wzm] (relation type not given)
L-Glutamate/L-Aspartate is linked to the complex of PT7_1800 [gltJ]/PT7_2781 [gltJ]/PT7_3351 [gltJ] + PT7_1799 [gltI] (relation type not given)
Octopine/Nopaline is linked to the complex of PT7_2595 [occP] + PT7_2597 [occQ] + PT7_2598 [occM] + PT7_2596 [occT] (relation type not given)
Fe3+ is linked to the complex of PT7_1191 [afuC] + PT7_1190 [afuB] + PT7_1189 [afuA] (relation type not given)
Molybdate is linked to the complex of PT7_0086 [modC] + PT7_0085 [modB] + PT7_0084 [modA] (relation type not given)
L-Cystine is linked to the complex of PT7_2981 [tcyB] + PT7_2980 [tcyA] (relation type not given)
L-Amino acid is linked to the complex of PT7_2383 [aapP] + PT7_2384 [aapM] + PT7_2385 [aapQ] (relation type not given)
Lipoprotein is linked to the complex of PT7_0829 [lolD] + PT7_0828 [lolC_E_F] (relation type not given)
Putrescine is linked to the complex of PT7_0489 [potI] + PT7_0487 [potG] + PT7_0486 [potF] + PT7_0488 [potH] (relation type not given)
Lipopolysaccharide is linked to the complex of PT7_3342 [lptB] + PT7_3503 [lptG] + PT7_1675 [lptF] (relation type not given)
Heme is linked to the complex of PT7_1843 [ccmA] + PT7_1842 [ccmB] + PT7_1841 [ccmC] (relation type not given)
Maltose/Maltodextrin is linked to PT7_1948 [msmX] (relation type not given)
Betaine/Choline/L-Proline is linked to PT7_0567 [proW] (relation type not given)
Galactose oligosaccharide/Cyclomaltodextrin/Maltodextrin is linked to PT7_1948 [msmX] (relation type not given)
L-Valine/L-Leucine/L-Isoleucine is linked to the complex of PT7_1729 [livF]/PT7_2817 [livF]/PT7_3095 [livF] + PT7_0709 [livM]/PT7_1174 [livM] + PT7_0708 [livH] group (PT7_0708 [livH], PT7_1175 [livH], PT7_1726 [livH], PT7_1899 [livH], PT7_2797 [livH], PT7_2820 [livH], PT7_3092 [livH]) + PT7_1308 [livK] group (PT7_1308 [livK], PT7_1725 [livK], PT7_1732 [livK], PT7_2639 [livK], PT7_2933 [livK]) (relation type not given)
Melibiose/Raffinose/Isomaltotriose is linked to PT7_1948 [msmX] (relation type not given)
Mannitol/D-Sorbitol is linked to PT7_1948 [msmX] (relation type not given)
D-Methionine is linked to the complex of PT7_0030 [metN] + PT7_0032 [metQ] (relation type not given)
Sucrose/Maltose/alpha,alpha-Trehalose is linked to PT7_1948 [msmX] (relation type not given)
Cellobiose is linked to PT7_1948 [msmX] (relation type not given)
alpha-1,5-L-Arabinobiose/alpha-1,5-L-Arabinotriose/alpha-1,5-L-Arabinotetraose is linked to PT7_1948 [msmX] (relation type not given)
Chitobiose is linked to PT7_1948 [msmX] (relation type not given)
Phospholipid is linked to the complex of PT7_3131 [mlaF] + PT7_3130 [mlaE] + PT7_3127 [mlaC] + PT7_3129 [mlaD] (relation type not given)
D-Glucose/D-Mannose is linked to PT7_1948 [msmX] (relation type not given)
Adenosine/Inosine/Uridine is linked to the complex of PT7_3666 [bmpA] + PT7_3665 [nupC] + PT7_3663 [nupA] + PT7_3664 [nupB] (relation type not given)
AI-2/D-Ribose/D-Xylose is linked to the complex of PT7_2724 [rbsA] + PT7_2725 [rbsC] + PT7_2726 [rbsB] (relation type not given)
sn-Glycerol 3-phosphate is linked to PT7_3058 [ugpB] (relation type not given)
Glycerol is linked to the complex of PT7_0548 [glpS] + PT7_0553 [glpV] + PT7_0549 [glpT] (relation type not given)

## Genes
PT7_1729: putative branched-chain amino acid transport system protein [K01996]
PT7_2817: high-affinity branched-chain amino acid transport ATP-binding protein [K01996]
PT7_3095: putative branched-chain amino acid transport ATP-binding ABC transporter [K01996]
PT7_0708: putative ABC transport protein, inner membrane component [K01997]
PT7_1175: high-affinity branched-chain amino acid transport system, permease protein [K01997]
PT7_1726: ABC transporter, permease protein [K01997]
PT7_1899: inner-membrane translocator [K01997]
PT7_2797: branched chain amino acid ABC transporter permease [K01997]
PT7_2820: branched-chain amino acid ABC transporter, permease protein [K01997]
PT7_3092: putative branched-chain amino acid transport permease [K01997]
PT7_0709: putative ABC transport protein, ATP-binding component [K01998]
PT7_1174: leucine/isoleucine/valine transporter permease subunit [K01998]
PT7_1308: putative amino acids binding protein [K01999]
PT7_1725: ABC-transporter, substrate binding protein [K01999]
PT7_1732: hypothetical protein [K01999]
PT7_2639: ABC transporter substrate-binding protein [K01999]
PT7_2933: extracellular ligand-binding receptor [K01999]
PT7_0567: ABC transporter permease protein [K02001]
PT7_1191: iron(III) transport system ATP-binding protein [K02010; EC 7.2.2.7]
PT7_1190: iron(III) transport system permease protein [K02011]
PT7_1189: iron(III) transport system substrate-binding protein [K02012]
PT7_0086: molybdate transport system ATP-binding protein [K02017; EC 7.3.2.5]
PT7_0085: molybdate transport system permease protein [K02018]
PT7_0084: molybdate transport system substrate-binding protein [K02020]
PT7_0120: phosphate transport system ATP-binding protein [K02036; EC 7.3.2.1]
PT7_0118: phosphate transport system permease protein [K02037]
PT7_0119: phosphate transport system permease protein [K02038]
PT7_0117: phosphate transport system substrate-binding protein [K02040]
PT7_2664: phosphonates ABC transporter ATP-binding protein [K02041; EC 7.3.2.2]
PT7_3628: putative transport system ATP-binding protein [K02041; EC 7.3.2.2]
PT7_2666: hypothetical protein [K02042]
PT7_3626: binding-protein-dependent transport system permease protein [K02042]
PT7_1067: sulfate/thiosulfate transport system ATP-binding protein [K02045; EC 7.3.2.3]
PT7_1069: sulfate/thiosulfate transport system permease protein [K02046]
PT7_1068: sulfate/thiosulfate transport system permease protein [K02047]
PT7_3131: phospholipid/cholesterol/gamma-HCH transport system ATP-binding protein [K02065]
PT7_3130: phospholipid/cholesterol/gamma-HCH transport system permease protein [K02066]
PT7_3129: phospholipid/cholesterol/gamma-HCH transport system substrate-binding protein [K02067]
PT7_0030: D-methionine transport system ATP-binding protein [K02071]
PT7_0032: D-methionine transport system substrate-binding protein [K02073]
PT7_1843: heme exporter protein A [K02193; EC 7.6.2.5]
PT7_1842: heme exporter protein B [K02194]
PT7_1841: heme exporter protein C [K02195]
PT7_1840: heme exporter protein D [K02196]
PT7_2980: L-cystine transport system substrate-binding protein [K02424]
PT7_0532: vitamin B12/bleomycin/antimicrobial peptide transport system ATP-binding/permease protein [K02471]
PT7_3058: glycerol-3-phosphate-binding periplasmic protein, precursor [K05813]
PT7_3342: lipopolysaccharide export system ATP-binding protein [K06861; EC 7.5.2.5]
PT7_1675: lipopolysaccharide export system permease protein [K07091]
PT7_3127: phospholipid transport system substrate-binding protein [K07323]
PT7_3666: basic membrane protein A and related proteins [K07335]
PT7_3168: homopolymeric O-antigen transport system permease protein [K09690]
PT7_3169: homopolymeric O-antigen transport system ATP-binding protein [K09691; EC 7.5.2.14]
PT7_0828: lipoprotein-releasing system permease protein [K09808]
PT7_0829: lipoprotein-releasing system ATP-binding protein [K09810; EC 7.6.2.-]
PT7_2388: cell division transport system permease protein [K09811]
PT7_2387: cell division transport system ATP-binding protein [K09812]
PT7_2385: general L-amino acid transport system permease protein [K09970]
PT7_2384: general L-amino acid transport system permease protein [K09971]
PT7_2383: general L-amino acid transport system ATP-binding protein [K09972; EC 7.4.2.1]
PT7_1799: family 3 extracellular solute-binding protein [K10001]
PT7_1800: glutamate/aspartate transport system permease protein [K10003]
PT7_2781: glutamate/aspartate transport system permease protein [K10003]
PT7_3351: polar amino acid ABC transporter inner membrane subunit [K10003]
PT7_2981: L-cystine transport system permease protein [K10009]
PT7_2596: octopine/nopaline transport system substrate-binding protein [K10018]
PT7_2598: octopine/nopaline transport system permease protein [K10019]
PT7_2597: octopine/nopaline transport system permease protein [K10020]
PT7_2595: octopine/nopaline transport system ATP-binding protein [K10021; EC 7.4.2.1]
PT7_0033: glutamine transport system substrate-binding protein [K10036]
PT7_0035: glutamine transport system permease protein [K10037]
PT7_0036: glutamine transport system ATP-binding protein [K10038; EC 7.4.2.1]
PT7_1948: multiple sugar transport system ATP-binding protein [K10112; EC 7.5.2.-]
PT7_2726: ribose transport system substrate-binding protein [K10439]
PT7_2725: ribose transport system permease protein [K10440]
PT7_2724: ribose transport system ATP-binding protein [K10441; EC 7.5.2.7]
PT7_0486: putrescine transport system substrate-binding protein [K11073]
PT7_0489: putrescine transport system permease protein [K11074]
PT7_0488: putrescine transport system permease protein [K11075]
PT7_0487: putrescine transport system ATP-binding protein [K11076; EC 7.6.2.16]
PT7_0514: ATP-binding cassette, subfamily B, bacterial MsbA [K11085; EC 7.5.2.6]
PT7_3503: lipopolysaccharide export system permease protein [K11720]
PT7_2976: nitrate/nitrite transport system substrate-binding protein [K15576]
PT7_2975: nitrate/nitrite transport system permease protein [K15577]
PT7_2974: nitrate/nitrite transport system ATP-binding protein [K15578; EC 7.3.2.4]
PT7_0553: glycerol transport system substrate-binding protein [K17321]
PT7_0548: glycerol transport system ATP-binding protein [K17324]
PT7_0549: glycerol transport system ATP-binding protein [K17325]
PT7_0141: ATP-binding cassette, subfamily B, multidrug efflux pump [K18893]
PT7_1070: sulfate/thiosulfate transport system substrate-binding protein [K23163]
PT7_3664: general nucleoside transport system permease protein [K23535]
PT7_3665: general nucleoside transport system permease protein [K23536]
PT7_3663: general nucleoside transport system ATP-binding protein [K23537]
PT7_1250: ATP-binding cassette, subfamily B, heavy metal transporter [K24821]
